Organism: Zea mays
Source: MapMan bin assignment (MapMan store resource 537)

Genes assigned to this bin (1):
- LOC100193832 (uncharacterized LOC100193832)

MapMan bin: Chromatin organisation > DNA methylation > RNA-directed DNA methylation (RdDM) pathway > RNA polymerase-IV/V auxiliary factor (RDM4)
Identifier: 12.5.1.5
Parent bin: Chromatin organisation > DNA methylation > RNA-directed DNA methylation (RdDM) pathway
